Organism: Oryza sativa Indica Group

Inferred computationally, by protein orthology, from the curated rice pathway; names of forms and residue numbers follow that pathway's proteins.

Steps (the source gives no order):

Reaction 1: trans-zeatin+UDP-D-glucose->trans-zeatin-7-N-glucoside+UDP
Inputs: trans-zeatin + UDP-Glc
Outputs: trans-zeatin-7-N-glucoside + UDP
Takes place in: cytosol
Where:
  UDP-Glc = UDP-alpha-D-glucose(2-)

Reaction 2: dihydrozeatin+UDP-D-glucose->dihydrozeatin-7-N-dihydrozeatin+UDP
Inputs: dihydrozeatin + UDP-Glc
Outputs: dihydrozeatin-7-N-dihydrozeatin + UDP
Takes place in: cytosol

Reaction 3: isopentenyladenine+UDP-D-glucose->isopentenyladenine-7-N-glucoside+UDP
Inputs: isopentenyladenine + UDP-Glc
Outputs: isopentenyladenine-7-N-glucoside + UDP
Takes place in: cytosol
Where:
  isopentenyladenine = N(6)-dimethylallyladenine

Reaction 4: benzyladenine+UDP-D-glucose->benzyladenine-7-N-glucoside+UDP
Inputs: benzyladenine + UDP-Glc
Outputs: benzyladenine-7-N-glucoside + UDP
Takes place in: cytosol
Where:
  benzyladenine = N-benzyladenine

Reaction 5: kinetin+UDP-D-glucose->kinetin-7-N-glucoside+UDP
Inputs: kinetin + UDP-Glc
Outputs: kinetin-7-N-glucoside + UDP
Takes place in: cytosol

Reaction 6: cis-zeatin+UDP-D-glucose->cis-zeatin-7-N-glucoside+UDP
Inputs: cis-zeatin + UDP-Glc
Outputs: cis-zeatin-7-N-glucoside + UDP
Takes place in: cytosol
Catalyst: UDP glucosyltransferase, hexosyltransferase activity (EC 2.4.1)
Where:
  UDP glucosyltransferase = any of BGIOSGA025441, BGIOSGA013849, BGIOSGA025439, BGIOSGA002877, BGIOSGA002875, BGIOSGA002876

Reaction 7: trans-zeatin-O-glucoside+UDP-D-glucose->trans-zeatin-O-glucoside-7-N-glucoside+UDP
Inputs: trans-zeatin-O-glucoside + UDP-Glc
Outputs: trans-zeatin-O-glucoside-7-N-glucoside + UDP
Takes place in: cytosol

Members (6): BGIOSGA002875, BGIOSGA002876, BGIOSGA002877, BGIOSGA013849, BGIOSGA025439, BGIOSGA025441

Name of the pathway: Cytokinins 7-N-glucoside biosynthesis
Plant Reactome R-OSI-1119292; GO: cytokinin biosynthetic process (GO:0009691)

Part of: Hormone signaling, transport, and metabolism